Anthocyanin biosynthesis in Mesotoga infera
Subsystem of Mesotoga_infera (FreilichLab/Supplementary_methanogenesis), a genome-scale metabolic model of Mesotoga infera. It holds 6 reactions and 1 gene.
The model file names no subsystems; reactions are grouped by the subsystem or pathway that their identifiers have in BiGG, VMH, KEGG or MetaCyc, so a group may be only a fragment of its pathway.

1. hydroxycinnamoyl CoA anthocyanidin 3 5 diglucoside 5 O glucoside 6 O hydroxycinnamoyltransferase, EC 2.3.1.153
   Delphin + 4-Coumaroyl-CoA ⇌ Delphinidin 3-O-beta-D-glucoside 5-O-(6-coumaroyl-beta-D-glucoside) + CoA  (cytosol_0)
   Genes: fig_6666666_929605_peg_203

2. hydroxycinnamoyl CoA anthocyanidin 3 5 diglucoside 5 O glucoside 6 O hydroxycinnamoyltransferase, EC 2.3.1.153
   Caffeoyl-CoA + Delphin ⇌ Delphinidin 3-glucoside 5-caffoyl-glucoside + CoA  (cytosol_0)
   Genes: fig_6666666_929605_peg_203

3. hydroxycinnamoyl CoA anthocyanidin 3 5 diglucoside 5 O glucoside 6 O hydroxycinnamoyltransferase, EC 2.3.1.153
   Pelargonin + 4-Coumaroyl-CoA ⇌ Pelargonidin 3-O-beta-D-glucoside 5-O-(6-coumaroyl-beta-D-glucoside) + CoA  (cytosol_0)
   Genes: fig_6666666_929605_peg_203

4. hydroxycinnamoyl CoA anthocyanidin 3 5 diglucoside 5 O glucoside 6 O hydroxycinnamoyltransferase, EC 2.3.1.153
   Caffeoyl-CoA + Pelargonin ⇌ Pelargonidin 3-glucoside 5-caffeoylglucoside + CoA  (cytosol_0)
   Genes: fig_6666666_929605_peg_203

5. hydroxycinnamoyl CoA anthocyanidin 3 5 diglucoside 5 O glucoside 6 O hydroxycinnamoyltransferase, EC 2.3.1.153
   Cyanin + 4-Coumaroyl-CoA ⇌ Cyanidin 3-O-beta-D-glucoside 5-O-(6-coumaroyl-beta-D-glucoside) + CoA  (cytosol_0)
   Genes: fig_6666666_929605_peg_203

6. hydroxycinnamoyl CoA anthocyanidin 3 5 diglucoside 5 O glucoside 6 O hydroxycinnamoyltransferase, EC 2.3.1.153
   Caffeoyl-CoA + Cyanin ⇌ Cyanidin 3-glucoside 5-caffeoylglucoside + CoA  (cytosol_0)
   Genes: fig_6666666_929605_peg_203